A KEGG organism pathway
Organism: Ralstonia nicotianae (Prokaryotes > Bacteria > Betaproteobacteria > Ralstonia)
Genes are placed on KEGG's reference pathway by orthology. The organism may not use every step.

## Reactions
  L-Methionine => S-Adenosyl-L-methionine. Orthophosphate + Diphosphate + S-Adenosyl-L-methionine <=> ATP + L-Methionine + H2O (R00177, EC 2.5.1.6). Catalysed by S-adenosylmethionine synthetase: GO999_16010.
  3-Dehydroshikimate => 3,5-Dehydroshikimate. 3-Dehydroshikimate + NADP+ <=> 3,5-Dehydroshikimate + NADPH + H+ (R12885, EC 1.1.1.25). Catalysed by shikimate dehydrogenase: aroE (GO999_03070).

Name of this pathway: Biosynthesis of various plant secondary metabolites - Ralstonia nicotianae
KEGG pathway rnc00999
Class: Metabolism > Biosynthesis of other secondary metabolites
